# O-Antigen nucleotide sugar biosynthesis - Vibrio harveyi
KEGG pathway vhr00541
Organism: Vibrio harveyi (Prokaryotes > Bacteria > other Gammaproteobacteria > Vibrio)
Projected from a reference pathway through KEGG orthologs, so not all of it need apply to this organism.
Class: Metabolism > Glycan biosynthesis and metabolism

[dTDP-L-Rha biosynthesis, Glc-1P => dTDP-L-Rha (module M00793, partly present)]
1) D-Glucose 1-phosphate => dTDP-glucose. dTTP + D-Glucose 1-phosphate <=> Diphosphate + dTDP-glucose (R02328, EC 2.7.7.24). Catalysed by glucose-1-phosphate thymidylyltransferase: rfbA (AL538_10590).
2) dTDP-glucose => dTDP-4-oxo-6-deoxy-D-glucose. dTDP-glucose <=> dTDP-4-oxo-6-deoxy-D-glucose + H2O (R06513, EC 4.2.1.46). Catalysed by dTDP-glucose 4,6-dehydratase: rfbB (AL538_10585).
3) dTDP-4-oxo-6-deoxy-D-glucose => dTDP-4-dehydro-beta-L-rhamnose. Reaction R06514. No gene is listed for this step.
4) dTDP-4-dehydro-beta-L-rhamnose => dTDP-L-rhamnose. dTDP-L-rhamnose + NADP+ <=> dTDP-4-dehydro-beta-L-rhamnose + NADPH + H+ (R02777, EC 1.1.1.133). Catalysed by dTDP-4-dehydrorhamnose reductase: AL538_15015.

[Further reactions]
* UDP-glucose => UDP-glucuronate. UDP-glucose + H2O + 2 NAD+ <=> UDP-glucuronate + 2 NADH + 2 H+ (R00286, EC 1.1.1.22). Catalysed by UDPglucose 6-dehydrogenase: AL538_10735.
* D-Glucose 1-phosphate <=> UDP-glucose. UTP + D-Glucose 1-phosphate <=> Diphosphate + UDP-glucose (R00289, EC 2.7.7.9). Catalysed by UTP--glucose-1-phosphate uridylyltransferase: galU (AL538_07570).
* N-Acetyl-alpha-D-glucosamine 1-phosphate => UDP-N-acetyl-alpha-D-glucosamine. UTP + N-Acetyl-alpha-D-glucosamine 1-phosphate <=> Diphosphate + UDP-N-acetyl-alpha-D-glucosamine (R00416, EC 2.7.7.23). Catalysed by bifunctional UDP-N-acetylglucosamine pyrophosphorylase / glucosamine-1-phosphate N-acetyltransferase: glmU (AL538_09580).

[Other genes on the map]
* galE (AL538_24245): UDP-glucose 4-epimerase GalE [K01784; EC 5.1.3.2]
* galE (AL538_05895): UDP-glucose 4-epimerase GalE [K01784; EC 5.1.3.2]
* manA (AL538_26385): mannose-6-phosphate isomerase, class I [K01809; EC 5.3.1.8]
* manA (AL538_22000): mannose-6-phosphate isomerase, class I [K01809; EC 5.3.1.8]
* manA (AL538_15045): mannose-6-phosphate isomerase, class I [K01809; EC 5.3.1.8]
* manA (AL538_24510): mannose-6-phosphate isomerase, class I [K01809; EC 5.3.1.8]
* manA (AL538_17660): mannose-6-phosphate isomerase, class I [K01809; EC 5.3.1.8]
* AL538_26215: phosphoglucomutase [K01840; EC 5.4.2.8]

[Modules complete in this genome]
* ADP-LDmanHep biosynthesis, sedoheptulose-7P => ADP-LDmanHep (M00064)
